Organism: Petunia axillaris
Source: PlantRegMap (part 1 of 8)
Method: promoter scan with the factor's binding motif, no further support

Genes with the motif in their promoter (9055):
Peaxi162Scf00166g00342, Peaxi162Scf00015g01918, Peaxi162Scf00600g00057, Peaxi162Scf00451g00815, Peaxi162Scf00919t00041, Peaxi162Scf00128g01631, Peaxi162Scf00378g00627, Peaxi162Scf00019g00028, Peaxi162Scf00016g00164, Peaxi162Scf00386g00096, Peaxi162Scf00394g00910, Peaxi162Scf00491g00089, Peaxi162Scf01064g00117, Peaxi162Scf00351g00525, Peaxi162Scf00618g00418, Peaxi162Scf00774g00126, Peaxi162Scf00853g00016, Peaxi162Scf00421g00816, Peaxi162Scf00212t00013, Peaxi162Scf00311g00133, Peaxi162Scf00438g00084, Peaxi162Scf00090g00813, Peaxi162Scf00053g00315, Peaxi162Scf00517g00426, Peaxi162Scf00961g00042,
Peaxi162Scf01093g00002, Peaxi162Scf00069g00197, Peaxi162Scf02113g00015, Peaxi162Scf00716g00518, Peaxi162Scf00133g00411, Peaxi162Scf00740g00548, Peaxi162Scf00313g00055, Peaxi162Scf00025g03116, Peaxi162Scf00527g00063, Peaxi162Scf00030g00042, Peaxi162Scf01069g00012, Peaxi162Scf00921g00138, Peaxi162Scf00220g00010, Peaxi162Scf00282g00135, Peaxi162Scf00155g00044, Peaxi162Scf00014g01418, Peaxi162Scf00003g01433, Peaxi162Scf00596g00075, Peaxi162Scf00386g00110, Peaxi162Scf00092g01414, Peaxi162Scf01178g00016, Peaxi162Scf00406g00012, Peaxi162Scf00441g00320, Peaxi162Scf00779g00210, Peaxi162Scf00988g00018,
Peaxi162Scf00042g00274, Peaxi162Scf00287g00153, Peaxi162Scf00253g00142, Peaxi162Scf00293g00517, Peaxi162Scf00330g00620, Peaxi162Scf00386g00072, Peaxi162Scf00075g01419, Peaxi162Scf00212g00717, Peaxi162Scf00827g00011, Peaxi162Scf00050g00158, Peaxi162Scf00088g00125, Peaxi162Scf00032g00026, Peaxi162Scf00033g02311, Peaxi162Scf01099g00011, Peaxi162Scf00189g00129, Peaxi162Scf00829g00216, Peaxi162Scf00118g00149, Peaxi162Scf00247g00048, Peaxi162Scf00843g00220, Peaxi162Scf00187g00126, Peaxi162Scf00699g00413, Peaxi162Scf00156g00512, Peaxi162Scf00081g00232, Peaxi162Scf01015g00114, Peaxi162Scf00284g00121,
Peaxi162Scf00543g00414, Peaxi162Scf00541g00538, Peaxi162Scf00347g00822, Peaxi162Scf00859g00010, Peaxi162Scf00254g00147, Peaxi162Scf00060g00017, Peaxi162Scf00627g00001, Peaxi162Scf01011g00014, Peaxi162Scf00039g00072, Peaxi162Scf00002g02821, Peaxi162Scf00058g00267, Peaxi162Scf00155g00103, Peaxi162Scf00756g00212, Peaxi162Scf00237g00002, Peaxi162Scf00269g01526, Peaxi162Scf00191g01321, Peaxi162Scf00128g00107, Peaxi162Scf00658g00052, Peaxi162Scf00991g00335, Peaxi162Scf00734g00047, Peaxi162Scf00089g00210, Peaxi162Scf00206g01013, Peaxi162Scf00141g00022, Peaxi162Scf00007g01333, Peaxi162Scf00016g00038,
Peaxi162Scf00684t00031, Peaxi162Scf00342t00047, Peaxi162Scf00402g00943, Peaxi162Scf00959g00313, Peaxi162Scf01042g00111, Peaxi162Scf01896g00001, Peaxi162Scf00303g00092, Peaxi162Scf00634g00025, Peaxi162Scf00937g00111, Peaxi162Scf00282g00513, Peaxi162Scf00091g00118, Peaxi162Scf00001g00542, Peaxi162Scf00216g00037, Peaxi162Scf00652g00119, Peaxi162Scf00294g00916, Peaxi162Scf00052g02118, Peaxi162Scf00002g00093, Peaxi162Scf00620g00119, Peaxi162Scf00337g00919, Peaxi162Scf00484g00018, Peaxi162Scf01604g00008, Peaxi162Scf00901g00420, Peaxi162Scf00934g00140, Peaxi162Scf00091g00615, Peaxi162Scf00822g00047,
Peaxi162Scf00254g00121, Peaxi162Scf00038g01451, Peaxi162Scf00037g00092, Peaxi162Scf00004g02628, Peaxi162Scf00469g00525, Peaxi162Scf00060g01113, Peaxi162Scf00541g00526, Peaxi162Scf00268g00613, Peaxi162Scf00416g00116, Peaxi162Scf00154g01150, Peaxi162Scf00192g00217, Peaxi162Scf00051g02115, Peaxi162Scf00823g00039, Peaxi162Scf00007g02010, Peaxi162Scf00802g00130, Peaxi162Scf00017g00033, Peaxi162Scf00266g00035, Peaxi162Scf00316g01115, Peaxi162Scf00074g01913, Peaxi162Scf00152g00095, Peaxi162Scf00393g00027, Peaxi162Scf00003g05120, Peaxi162Scf00110g01617, Peaxi162Scf00191g01018, Peaxi162Scf00694g00042,
Peaxi162Scf47975g00001, Peaxi162Scf00341g00624, Peaxi162Scf01056g00011, Peaxi162Scf00683g00459, Peaxi162Scf00531g00212, Peaxi162Scf00066g00524, Peaxi162Scf00126g00322, Peaxi162Scf00327g00049, Peaxi162Scf00249t00071, Peaxi162Scf00050g02219, Peaxi162Scf00284t00051, Peaxi162Scf00147g00615, Peaxi162Scf00711g00214, Peaxi162Scf00049g01010, Peaxi162Scf00298g01212, Peaxi162Scf00020g00322, Peaxi162Scf01242g00143, Peaxi162Scf00020g00185, Peaxi162Scf01375g00012, Peaxi162Scf00711g00524, Peaxi162Scf00176g01639, Peaxi162Scf00272g00226, Peaxi162Scf00018g00104, Peaxi162Scf00163g00523, Peaxi162Scf00016g03128,
Peaxi162Scf00001g04919, Peaxi162Scf00263g00412, Peaxi162Scf01290g00250, Peaxi162Scf00002g00514, Peaxi162Scf00207g01048, Peaxi162Scf00106t00031, Peaxi162Scf00130g01324, Peaxi162Scf00199g01018, Peaxi162Scf00516g00512, Peaxi162Scf00045g00127, Peaxi162Scf00161g00099, Peaxi162Scf00444g00084, Peaxi162Scf00840g00021, Peaxi162Scf00000g00682, Peaxi162Scf00039g01118, Peaxi162Scf00939g00231, Peaxi162Scf00802g00233, Peaxi162Scf00130g01212, Peaxi162Scf00056g00315, Peaxi162Scf00015g01027, Peaxi162Scf00025g00014, Peaxi162Scf00680g00117, Peaxi162Scf00646g00223, Peaxi162Scf01018g00311, Peaxi162Scf00876g00115,
Peaxi162Scf00231g00915, Peaxi162Scf00643g00652, Peaxi162Scf00578g00007, Peaxi162Scf00684g00579, Peaxi162Scf00840g00009, Peaxi162Scf00195g01110, Peaxi162Scf00627g00008, Peaxi162Scf00801g00001, Peaxi162Scf00081g01225, Peaxi162Scf00174g01119, Peaxi162Scf00155g00513, Peaxi162Scf00003g01629, Peaxi162Scf00012g01522, Peaxi162Scf00318t00031, Peaxi162Scf00740g00421, Peaxi162Scf00945g00121, Peaxi162Scf00168g01520, Peaxi162Scf00190g00099, Peaxi162Scf00011t00121, Peaxi162Scf00007g01627, Peaxi162Scf00096g00129, Peaxi162Scf00550g00548, Peaxi162Scf00435g00041, Peaxi162Scf00006g00088, Peaxi162Scf00613g00022,
Peaxi162Scf00193g00122, Peaxi162Scf00131g00717, Peaxi162Scf00064g00422, Peaxi162Scf00190g00029, Peaxi162Scf00034g00176, Peaxi162Scf00085g00114, Peaxi162Scf00212t00121, Peaxi162Scf00683t00011, Peaxi162Scf00096g00154, Peaxi162Scf00207g01543, Peaxi162Scf01211g00135, Peaxi162Scf00352g00097, Peaxi162Scf00011t00022, Peaxi162Scf00009g01919, Peaxi162Scf00845g00005, Peaxi162Scf00075g01925, Peaxi162Scf00973g00319, Peaxi162Scf00209g00326, Peaxi162Scf00017g02623, Peaxi162Scf00643g00009, Peaxi162Scf00324g00715, Peaxi162Scf00060g02815, Peaxi162Scf00252g01216, Peaxi162Scf00311g01111, Peaxi162Scf00362g00720,
Peaxi162Scf00362g00143, Peaxi162Scf00602g00611, Peaxi162Scf00458g00318, Peaxi162Scf00045g01120, Peaxi162Scf00001g00403, Peaxi162Scf01194g00133, Peaxi162Scf00172g00079, Peaxi162Scf01041g00311, Peaxi162Scf00176g00104, Peaxi162Scf01208g00156, Peaxi162Scf00039t00161, Peaxi162Scf00612g00037, Peaxi162Scf00012g01814, Peaxi162Scf00139g00312, Peaxi162Scf00357g00054, Peaxi162Scf00351g00108, Peaxi162Scf00007g00625, Peaxi162Scf00839g00001, Peaxi162Scf00450g00514, Peaxi162Scf00102g01130, Peaxi162Scf00611g00062, Peaxi162Scf00207g00033, Peaxi162Scf00465g00045, Peaxi162Scf00625g00031, Peaxi162Scf00110g02110,
Peaxi162Scf00409g00063, Peaxi162Scf00921g00026, Peaxi162Scf00691g00043, Peaxi162Scf00691g00219, Peaxi162Scf00214g00069, Peaxi162Scf00038g00265, Peaxi162Scf00823g00217, Peaxi162Scf00009g00433, Peaxi162Scf00045g00146, Peaxi162Scf00053g00049, Peaxi162Scf00300g00016, Peaxi162Scf00929g00413, Peaxi162Scf00931g00032, Peaxi162Scf00262g00044, Peaxi162Scf00409g00416, Peaxi162Scf00082g00715, Peaxi162Scf00652g00214, Peaxi162Scf00815g00125, Peaxi162Scf01205g00177, Peaxi162Scf00549g00014, Peaxi162Scf00038g00218, Peaxi162Scf00347g00618, Peaxi162Scf00853g00008, Peaxi162Scf00001g00333, Peaxi162Scf00028g00036,
Peaxi162Scf00122g02520, Peaxi162Scf00734g00066, Peaxi162Scf00038g00010, Peaxi162Scf00021g01517, Peaxi162Scf00286g00232, Peaxi162Scf00781t00041, Peaxi162Scf01054g00014, Peaxi162Scf00259g00414, Peaxi162Scf01231g00011, Peaxi162Scf00045g00733, Peaxi162Scf00792g00041, Peaxi162Scf01002g00216, Peaxi162Scf01425g00113, Peaxi162Scf00353g00616, Peaxi162Scf00620g00120, Peaxi162Scf00576g00126, Peaxi162Scf00011g00635, Peaxi162Scf00156g10012, Peaxi162Scf00449g00824, Peaxi162Scf00010g01319, Peaxi162Scf00362g00110, Peaxi162Scf00174g00143, Peaxi162Scf00128g01033, Peaxi162Scf00025g00152, Peaxi162Scf00017g03246,
Peaxi162Scf00548g00226, Peaxi162Scf00842g00018, Peaxi162Scf00129g01669, Peaxi162Scf00310g00615, Peaxi162Scf01241g00012, Peaxi162Scf00048g00193, Peaxi162Scf00705g00311, Peaxi162Scf00610g00313, Peaxi162Scf01073g00003, Peaxi162Scf00493g00005, Peaxi162Scf00268g01132, Peaxi162Scf00078g00211, Peaxi162Scf00987g00035, Peaxi162Scf00531g00213, Peaxi162Scf00569g00535, Peaxi162Scf00384g10127, Peaxi162Scf00297g01127, Peaxi162Scf00370g00071, Peaxi162Scf00397g00033, Peaxi162Scf00319g00811, Peaxi162Scf00803g00003, Peaxi162Scf00420g00547, Peaxi162Scf00129g00822, Peaxi162Scf00361g00611, Peaxi162Scf00038g01715,
Peaxi162Scf00069g01927, Peaxi162Scf00145g01530, Peaxi162Scf00203g00418, Peaxi162Scf00040g03137, Peaxi162Scf00232g00416, Peaxi162Scf00017g03254, Peaxi162Scf00953g00116, Peaxi162Scf00047g01540, Peaxi162Scf00550g00543, Peaxi162Scf00179g01014, Peaxi162Scf00013g02613, Peaxi162Scf00092g00415, Peaxi162Scf00126g00811, Peaxi162Scf00008g00144, Peaxi162Scf00647g00315, Peaxi162Scf00111g00013, Peaxi162Scf00088g01225, Peaxi162Scf00535g00219, Peaxi162Scf00385g01220, Peaxi162Scf00677g00223, Peaxi162Scf00066g01136, Peaxi162Scf01279g00027, Peaxi162Scf00026g01511, Peaxi162Scf00015g02913, Peaxi162Scf01473g00127,
Peaxi162Scf00691g00123, Peaxi162Scf01543g00118, Peaxi162Scf00258g00225, Peaxi162Scf00061g02912, Peaxi162Scf00038g01525, Peaxi162Scf00013g00332, Peaxi162Scf00452g00835, Peaxi162Scf00016g00259, Peaxi162Scf00434g00217, Peaxi162Scf01629g00003, Peaxi162Scf00226g00821, Peaxi162Scf00268g01125, Peaxi162Scf00173g00611, Peaxi162Scf00016g00338, Peaxi162Scf00072g00022, Peaxi162Scf00611g00068, Peaxi162Scf00741g00031, Peaxi162Scf00711t00051, Peaxi162Scf00466g00111, Peaxi162Scf00088g00052, Peaxi162Scf00253g00038, Peaxi162Scf00115g00081, Peaxi162Scf00078g00746, Peaxi162Scf00664g00012, Peaxi162Scf00789g00013,
Peaxi162Scf00023g01330, Peaxi162Scf00585g00317, Peaxi162Scf00170g01231, Peaxi162Scf00038g01640, Peaxi162Scf00137g00212, Peaxi162Scf00332g00444, Peaxi162Scf00895g00211, Peaxi162Scf00802g00013, Peaxi162Scf00015g00049, Peaxi162Scf00479g00117, Peaxi162Scf00130g00618, Peaxi162Scf00232g00529, Peaxi162Scf00155g01114, Peaxi162Scf00901g00317, Peaxi162Scf00096g01116, Peaxi162Scf00310g00820, Peaxi162Scf00220g00411, Peaxi162Scf00062g00142, Peaxi162Scf00881g00225, Peaxi162Scf00482g00026, Peaxi162Scf00338g00310, Peaxi162Scf00641g00065, Peaxi162Scf00618g00748, Peaxi162Scf00158g00318, Peaxi162Scf00118g01710,
Peaxi162Scf01101g00026, Peaxi162Scf00231g10125, Peaxi162Scf00825g00416, Peaxi162Scf00014g02734, Peaxi162Scf00822g00315, Peaxi162Scf00324g00334, Peaxi162Scf00328g00013, Peaxi162Scf00020g00139, Peaxi162Scf00478g00110, Peaxi162Scf00205g00119, Peaxi162Scf00089g00241, Peaxi162Scf00692g00121, Peaxi162Scf00526g00822, Peaxi162Scf00271g00117, Peaxi162Scf02002g00013, Peaxi162Scf00015g10032, Peaxi162Scf00441g00011, Peaxi162Scf00601g00035, Peaxi162Scf00037g01217, Peaxi162Scf00305g00129, Peaxi162Scf01049g00009, Peaxi162Scf00014g00082, Peaxi162Scf00057g02318, Peaxi162Scf00679g00310, Peaxi162Scf00191g01212,
Peaxi162Scf00871g00047, Peaxi162Scf00658g00834, Peaxi162Scf00684g00568, Peaxi162Scf00472g00210, Peaxi162Scf01254g00029, Peaxi162Scf00245g01014, Peaxi162Scf00499g00110, Peaxi162Scf00097g00108, Peaxi162Scf00011g00534, Peaxi162Scf00212g00111, Peaxi162Scf00013g00288, Peaxi162Scf00003g00428, Peaxi162Scf00327g00039, Peaxi162Scf00186g01211, Peaxi162Scf00082g00118, Peaxi162Scf00117g00144, Peaxi162Scf00984g10024, Peaxi162Scf00999t00021, Peaxi162Scf00608g00319, Peaxi162Scf00436g00825, Peaxi162Scf00244g00145, Peaxi162Scf00390g00216, Peaxi162Scf00363g00082, Peaxi162Scf00036g01918, Peaxi162Scf00549g00222,
Peaxi162Scf00533g00059, Peaxi162Scf00213g01016, Peaxi162Scf00014t00001, Peaxi162Scf00434g00064, Peaxi162Scf00732g00138, Peaxi162Scf00101g00166, Peaxi162Scf00285g00720, Peaxi162Scf00210g00617, Peaxi162Scf00422g00413, Peaxi162Scf00763g00438, Peaxi162Scf00001g05617, Peaxi162Scf00360g00419, Peaxi162Scf00002g02318, Peaxi162Scf01205g00036, Peaxi162Scf00205g00510, Peaxi162Scf00856g00213, Peaxi162Scf00860g00437, Peaxi162Scf00069g01615, Peaxi162Scf00348g00126, Peaxi162Scf00809t00021, Peaxi162Scf00003g05237, Peaxi162Scf00365g00212, Peaxi162Scf00688g00310, Peaxi162Scf00206g00019, Peaxi162Scf00469g00032,
Peaxi162Scf00049g01714, Peaxi162Scf00106g02220, Peaxi162Scf00167g00611, Peaxi162Scf00015g00208, Peaxi162Scf00477g00114, Peaxi162Scf00328g00051, Peaxi162Scf00282g00074, Peaxi162Scf00681g00024, Peaxi162Scf01133g00017, Peaxi162Scf00017g00219, Peaxi162Scf01094g00002, Peaxi162Scf00228g00059, Peaxi162Scf00003g04836, Peaxi162Scf00126g00121, Peaxi162Scf00570g00058, Peaxi162Scf00003g05369, Peaxi162Scf00268g01216, Peaxi162Scf00589g00323, Peaxi162Scf00171g00093, Peaxi162Scf00515g00012, Peaxi162Scf00702g00048, Peaxi162Scf00052g00715, Peaxi162Scf00074g01127, Peaxi162Scf00573g00011, Peaxi162Scf03301t00001,
Peaxi162Scf00359g00031, Peaxi162Scf00004g04522, Peaxi162Scf00066g00021, Peaxi162Scf00128g00552, Peaxi162Scf00440g00217, Peaxi162Scf00035g00127, Peaxi162Scf00688g00019, Peaxi162Scf00021g00233, Peaxi162Scf00135g00914, Peaxi162Scf00100g00811, Peaxi162Scf00986g00223, Peaxi162Scf00541g00047, Peaxi162Scf00442g00314, Peaxi162Scf00102g00521, Peaxi162Scf00786g00015, Peaxi162Scf00009g00342, Peaxi162Scf00299g01141, Peaxi162Scf00457g00214, Peaxi162Scf00128g00741, Peaxi162Scf00638g00417, Peaxi162Scf03294g00014, Peaxi162Scf00256g00817, Peaxi162Scf00089g00152, Peaxi162Scf00688g00026, Peaxi162Scf00033g02834,
Peaxi162Scf00235g00720, Peaxi162Scf00516g00619, Peaxi162Scf00475g00061, Peaxi162Scf00207g00538, Peaxi162Scf00501g00127, Peaxi162Scf00722g00412, Peaxi162Scf00000g00783, Peaxi162Scf00027g00003, Peaxi162Scf01569g00002, Peaxi162Scf00026g00245, Peaxi162Scf00828g00316, Peaxi162Scf00286g00911, Peaxi162Scf00688g00349, Peaxi162Scf00006g00524, Peaxi162Scf00225g00024, Peaxi162Scf00000g00381, Peaxi162Scf00038t00221, Peaxi162Scf00270g01119, Peaxi162Scf00691g00320, Peaxi162Scf00065g01216, Peaxi162Scf00583g00215, Peaxi162Scf00227g01010, Peaxi162Scf00888g00116, Peaxi162Scf00016g00223, Peaxi162Scf00722g00015,
Peaxi162Scf00324g00722, Peaxi162Scf00009g03412, Peaxi162Scf00001g00065, Peaxi162Scf01114g00012, Peaxi162Scf00699g00417, Peaxi162Scf00195g00095, Peaxi162Scf00442g00819, Peaxi162Scf00045g01023, Peaxi162Scf00020g00055, Peaxi162Scf00305g00018, Peaxi162Scf01336g00122, Peaxi162Scf00132g01511, Peaxi162Scf00187g00127, Peaxi162Scf01309g00008, Peaxi162Scf00387g00045, Peaxi162Scf01149g00325, Peaxi162Scf00889g00013, Peaxi162Scf00714g00323, Peaxi162Scf00047g00144, Peaxi162Scf00044g01820, Peaxi162Scf00495g00015, Peaxi162Scf01063g00217, Peaxi162Scf00357g00830, Peaxi162Scf00273g00008, Peaxi162Scf00363g00617,
Peaxi162Scf01060g00132, Peaxi162Scf00078g01131, Peaxi162Scf00242t00131, Peaxi162Scf00553g10111, Peaxi162Scf00463g00325, Peaxi162Scf00338t00051, Peaxi162Scf00247g00514, Peaxi162Scf00317g00617, Peaxi162Scf00570g00713, Peaxi162Scf00444g00841, Peaxi162Scf00038g00011, Peaxi162Scf01622g00012, Peaxi162Scf00111g00126, Peaxi162Scf00008g04614, Peaxi162Scf00135g01010, Peaxi162Scf00149g00011, Peaxi162Scf00274g00625, Peaxi162Scf00745g00819, Peaxi162Scf00009g00811, Peaxi162Scf00020g00155, Peaxi162Scf00005g01013, Peaxi162Scf00038g02668, Peaxi162Scf00027g00184, Peaxi162Scf00428g00417, Peaxi162Scf00399g00095,
Peaxi162Scf02097g00021, Peaxi162Scf01212g00003, Peaxi162Scf00231g01018, Peaxi162Scf00745g00067, Peaxi162Scf00268g00710, Peaxi162Scf00436g00717, Peaxi162Scf00128g01227, Peaxi162Scf00437g00326, Peaxi162Scf01434g00017, Peaxi162Scf00449g00321, Peaxi162Scf00641g00710, Peaxi162Scf00658g00840, Peaxi162Scf00658g00009, Peaxi162Scf00407g00039, Peaxi162Scf00101g01413, Peaxi162Scf00111g00528, Peaxi162Scf00412g00063, Peaxi162Scf00080g00064, Peaxi162Scf00332g00627, Peaxi162Scf00141g00342, Peaxi162Scf00646g00019, Peaxi162Scf00280g00077, Peaxi162Scf00629g00316, Peaxi162Scf00904g00003, Peaxi162Scf00120g00012,
Peaxi162Scf00298g00073, Peaxi162Scf00115g00132, Peaxi162Scf00572g00812, Peaxi162Scf00203g00113, Peaxi162Scf00362g00832, Peaxi162Scf00515g00316, Peaxi162Scf00311g00022, Peaxi162Scf00492g00068, Peaxi162Scf00032g02220, Peaxi162Scf00334g00120, Peaxi162Scf01056g00019, Peaxi162Scf00071g00119, Peaxi162Scf00445g00084, Peaxi162Scf00233g00038, Peaxi162Scf00858g00312, Peaxi162Scf01221g00042, Peaxi162Scf00128g00925, Peaxi162Scf01086g00127, Peaxi162Scf00125g00233, Peaxi162Scf01064g00257, Peaxi162Scf00160g01617, Peaxi162Scf00017g02715, Peaxi162Scf00140g01356, Peaxi162Scf00714g00334, Peaxi162Scf00035g03125,
Peaxi162Scf01000g00004, Peaxi162Scf00386g00919, Peaxi162Scf00781g00021, Peaxi162Scf00078g00626, Peaxi162Scf00014g00613, Peaxi162Scf00121g02449, Peaxi162Scf00104g01211, Peaxi162Scf00001g00026, Peaxi162Scf00084g00313, Peaxi162Scf00003g05376, Peaxi162Scf00129g00316, Peaxi162Scf00695g00218, Peaxi162Scf00007g00285, Peaxi162Scf00534g00610, Peaxi162Scf00516g00642, Peaxi162Scf00049g00208, Peaxi162Scf00725g00521, Peaxi162Scf00160g01316, Peaxi162Scf00296g00076, Peaxi162Scf00673g00012, Peaxi162Scf00503g00112, Peaxi162Scf00175g00438, Peaxi162Scf00324g00731, Peaxi162Scf00889g00229, Peaxi162Scf00150g00810,
Peaxi162Scf00438g00824, Peaxi162Scf00147g00312, Peaxi162Scf00451g00325, Peaxi162Scf00429g00714, Peaxi162Scf00074g01837, Peaxi162Scf00111g01320, Peaxi162Scf00110g00821, Peaxi162Scf00126g10015, Peaxi162Scf00130g00930, Peaxi162Scf00009g00624, Peaxi162Scf03787g00001, Peaxi162Scf00015g00827, Peaxi162Scf00040g00012, Peaxi162Scf00193g00023, Peaxi162Scf00818g00019, Peaxi162Scf00388g01014, Peaxi162Scf00779g00032, Peaxi162Scf00284g00025, Peaxi162Scf01007g00005, Peaxi162Scf00901g00321, Peaxi162Scf00432g00053, Peaxi162Scf00120g00519, Peaxi162Scf00106g00421, Peaxi162Scf01018g00310, Peaxi162Scf00719g00031,
Peaxi162Scf00351g00051, Peaxi162Scf00207g00633, Peaxi162Scf00040g00188, Peaxi162Scf00390g00074, Peaxi162Scf00038g00169, Peaxi162Scf00740g00551, Peaxi162Scf00025g03225, Peaxi162Scf00770g00126, Peaxi162Scf00047g00134, Peaxi162Scf00154g00427, Peaxi162Scf00015g00041, Peaxi162Scf00016g01739, Peaxi162Scf00486g01019, Peaxi162Scf00056g00025, Peaxi162Scf00074g00542, Peaxi162Scf00399g00088, Peaxi162Scf00130g01329, Peaxi162Scf00038g02645, Peaxi162Scf00321g00037, Peaxi162Scf00041g01738, Peaxi162Scf00030g00044, Peaxi162Scf00038g00615, Peaxi162Scf00540g00020, Peaxi162Scf00017g00317, Peaxi162Scf00642g00065,
Peaxi162Scf00112g01717, Peaxi162Scf00009g00286, Peaxi162Scf00231g00429, Peaxi162Scf01023g00417, Peaxi162Scf00481g00322, Peaxi162Scf00528g00825, Peaxi162Scf00357g00047, Peaxi162Scf00129g01423, Peaxi162Scf01044g00226, Peaxi162Scf00778g00009, Peaxi162Scf00027g00057, Peaxi162Scf00904g00467, Peaxi162Scf00013g00006, Peaxi162Scf00012g00231, Peaxi162Scf00504g00098, Peaxi162Scf00889g00012, Peaxi162Scf00375g00003, Peaxi162Scf00264g00213, Peaxi162Scf01078g00415, Peaxi162Scf00763g00441, Peaxi162Scf00016g00355, Peaxi162Scf00059g01919, Peaxi162Scf01093g00218, Peaxi162Scf00939g00210, Peaxi162Scf00420g00341,
Peaxi162Scf00259g00104, Peaxi162Scf01312g00058, Peaxi162Scf00150g00125, Peaxi162Scf00270g00108, Peaxi162Scf01176g00120, Peaxi162Scf00677g00330, Peaxi162Scf00016g10154, Peaxi162Scf00563g00312, Peaxi162Scf00319g00067, Peaxi162Scf00102g01049, Peaxi162Scf00017g02635, Peaxi162Scf00124g01719, Peaxi162Scf00415g00526, Peaxi162Scf00149g00063, Peaxi162Scf00238g00032, Peaxi162Scf00668g00317, Peaxi162Scf00067g01613, Peaxi162Scf00243g00151, Peaxi162Scf00993g00339, Peaxi162Scf00074g00135, Peaxi162Scf00732g00451, Peaxi162Scf01327g00125, Peaxi162Scf00575g00313, Peaxi162Scf00521g00028, Peaxi162Scf00444g00836,
Peaxi162Scf00235g00721, Peaxi162Scf00204g00096, Peaxi162Scf00092g00016, Peaxi162Scf00003g00465, Peaxi162Scf01517g00132, Peaxi162Scf00025g03018, Peaxi162Scf00035g02217, Peaxi162Scf00411g00062, Peaxi162Scf00488g00915, Peaxi162Scf00489g00022, Peaxi162Scf00769g00021, Peaxi162Scf00002g00042, Peaxi162Scf00362g00439, Peaxi162Scf00332g00773, Peaxi162Scf00220g00414, Peaxi162Scf00167g00056, Peaxi162Scf00527g00321, Peaxi162Scf03898g00003, Peaxi162Scf00333g00414, Peaxi162Scf00051g00621, Peaxi162Scf00026g03113, Peaxi162Scf00154g00924, Peaxi162Scf00176g01518, Peaxi162Scf00153g00101, Peaxi162Scf00158g00413,
Peaxi162Scf00003g05364, Peaxi162Scf00209g00020, Peaxi162Scf00566g00219, Peaxi162Scf00227g00108, Peaxi162Scf00010g00022, Peaxi162Scf00088g00049, Peaxi162Scf00434g00728, Peaxi162Scf00001g00481, Peaxi162Scf00635g00079, Peaxi162Scf00015g10039, Peaxi162Scf00362g00941, Peaxi162Scf00016t00001, Peaxi162Scf01462g00001, Peaxi162Scf00088g01714, Peaxi162Scf00541g00330, Peaxi162Scf01007g00120, Peaxi162Scf00304g00833, Peaxi162Scf00251g00411, Peaxi162Scf00125g01022, Peaxi162Scf00717t00021, Peaxi162Scf00476g00321, Peaxi162Scf00078g00078, Peaxi162Scf00530g00117, Peaxi162Scf00047g01232, Peaxi162Scf00956g00310,
Peaxi162Scf00007g01731, Peaxi162Scf00237g00125, Peaxi162Scf00051g00213, Peaxi162Scf00035g02716, Peaxi162Scf00516g00330, Peaxi162Scf00029g02912, Peaxi162Scf01340g00219, Peaxi162Scf00191g00123, Peaxi162Scf00345g01023, Peaxi162Scf00096g00152, Peaxi162Scf00097g02321, Peaxi162Scf00092g00620, Peaxi162Scf00352g00107, Peaxi162Scf00488g00003, Peaxi162Scf00287g00411, Peaxi162Scf00740g00547, Peaxi162Scf01160g00140, Peaxi162Scf00312g00727, Peaxi162Scf00097g00118, Peaxi162Scf01026g00264, Peaxi162Scf00038g02541, Peaxi162Scf00016g00930, Peaxi162Scf00915g00125, Peaxi162Scf00102g00731, Peaxi162Scf01414g00011,
Peaxi162Scf00418g00926, Peaxi162Scf00007g00935, Peaxi162Scf00175g00930, Peaxi162Scf00117g00418, Peaxi162Scf00013g03334, Peaxi162Scf00009g00217, Peaxi162Scf00002g00261, Peaxi162Scf01216g00052, Peaxi162Scf00370g00117, Peaxi162Scf00390g00043, Peaxi162Scf00503g00111, Peaxi162Scf00362g00956, Peaxi162Scf00038g01633, Peaxi162Scf00089g01022, Peaxi162Scf00112g01910, Peaxi162Scf00420g00351, Peaxi162Scf00828g00415, Peaxi162Scf00732g00447, Peaxi162Scf00102g01854, Peaxi162Scf00713g00619, Peaxi162Scf00140g01310, Peaxi162Scf00535g00616, Peaxi162Scf00926g00028, Peaxi162Scf00071g00536, Peaxi162Scf00444g00001,
Peaxi162Scf00455g00122, Peaxi162Scf00074g01033, Peaxi162Scf00593g00034, Peaxi162Scf00071g00544, Peaxi162Scf00008g00143, Peaxi162Scf00129g00731, Peaxi162Scf01108g00329, Peaxi162Scf00025g00312, Peaxi162Scf00811t00041, Peaxi162Scf00876g00221, Peaxi162Scf00036g00062, Peaxi162Scf00037g00126, Peaxi162Scf00699g00015, Peaxi162Scf00623g00411, Peaxi162Scf00689g00027, Peaxi162Scf00597g00018, Peaxi162Scf00420g00251, Peaxi162Scf00159g00092, Peaxi162Scf00201g00248, Peaxi162Scf00037g00517, Peaxi162Scf00565g00021, Peaxi162Scf00007g00131, Peaxi162Scf00947g00116, Peaxi162Scf00516g00675, Peaxi162Scf00004g04414,
Peaxi162Scf00390g00086, Peaxi162Scf00004g00448, Peaxi162Scf00174g00814, Peaxi162Scf00253g00517, Peaxi162Scf00740g00017, Peaxi162Scf00089g01020, Peaxi162Scf00139g00098, Peaxi162Scf00909g00026, Peaxi162Scf00101g00114, Peaxi162Scf00111g00526, Peaxi162Scf00152g01219, Peaxi162Scf00006g00446, Peaxi162Scf00081g00269, Peaxi162Scf01086g00023, Peaxi162Scf00932g00016, Peaxi162Scf00337g00029, Peaxi162Scf00232g00023, Peaxi162Scf02754g00013, Peaxi162Scf00275g00216, Peaxi162Scf00205g00143, Peaxi162Scf00497g00024, Peaxi162Scf00020g00526, Peaxi162Scf01542g00010, Peaxi162Scf00166g00212, Peaxi162Scf00330g00710,
Peaxi162Scf01026g00019, Peaxi162Scf00406g00111, Peaxi162Scf01093g00210, Peaxi162Scf00496g10012, Peaxi162Scf00060g01215, Peaxi162Scf00205g00011, Peaxi162Scf00043g01711, Peaxi162Scf00820g00056, Peaxi162Scf00089g00839, Peaxi162Scf00035g00262, Peaxi162Scf00271g00723, Peaxi162Scf00680g00633, Peaxi162Scf00248g00115, Peaxi162Scf00012g00179, Peaxi162Scf00167g01017, Peaxi162Scf00643g00628, Peaxi162Scf00357g00525, Peaxi162Scf00008g02125, Peaxi162Scf00804g00120, Peaxi162Scf00103g00113, Peaxi162Scf00407g00069, Peaxi162Scf00083g00176, Peaxi162Scf00877g00020, Peaxi162Scf00167g00134, Peaxi162Scf00016g02429,
Peaxi162Scf00004g02340, Peaxi162Scf00468g00213, Peaxi162Scf00263g00086, Peaxi162Scf00001g10525, Peaxi162Scf00004g03412, Peaxi162Scf00222g00211, Peaxi162Scf00591g00714, Peaxi162Scf00030g01522, Peaxi162Scf00089g00843, Peaxi162Scf00415g00216, Peaxi162Scf00897g00015, Peaxi162Scf01163g00119, Peaxi162Scf00091g00120, Peaxi162Scf00007g01728, Peaxi162Scf00861g00326, Peaxi162Scf00533g00021, Peaxi162Scf00724g00210, Peaxi162Scf00288g01310, Peaxi162Scf00530g00824, Peaxi162Scf00081g00011, Peaxi162Scf00286g00445, Peaxi162Scf00231g00053, Peaxi162Scf00179g00625, Peaxi162Scf00760g00035, Peaxi162Scf00235g00819,
Peaxi162Scf00375g00418, Peaxi162Scf00018g02018, Peaxi162Scf02035g00009, Peaxi162Scf00017g00320, Peaxi162Scf00324g00083, Peaxi162Scf00064g00738, Peaxi162Scf00039g00163, Peaxi162Scf00171g00113, Peaxi162Scf00691g00215, Peaxi162Scf00017g03130, Peaxi162Scf00091g00013, Peaxi162Scf00274g00834, Peaxi162Scf00163g00217, Peaxi162Scf00037g01020, Peaxi162Scf00468g00722, Peaxi162Scf01013g00225, Peaxi162Scf00074t00031, Peaxi162Scf00011g00750, Peaxi162Scf00421g00711, Peaxi162Scf01010g00215, Peaxi162Scf00264g00072, Peaxi162Scf00845g00022, Peaxi162Scf01023g00111, Peaxi162Scf00021g00626, Peaxi162Scf00459g00127,
Peaxi162Scf00093g00047, Peaxi162Scf00078g00071, Peaxi162Scf00324g00326, Peaxi162Scf00064g00329, Peaxi162Scf00069g01510, Peaxi162Scf00479g01010, Peaxi162Scf00015g02014, Peaxi162Scf01370g00020, Peaxi162Scf00199g00810, Peaxi162Scf00031g00229, Peaxi162Scf00559g00421, Peaxi162Scf00015g00525, Peaxi162Scf00078g00547, Peaxi162Scf00016g01732, Peaxi162Scf00248g01414, Peaxi162Scf00284g00220, Peaxi162Scf00684g00560, Peaxi162Scf00152g01338, Peaxi162Scf76455g00003, Peaxi162Scf00324g00714, Peaxi162Scf01426g00019, Peaxi162Scf00064g01624, Peaxi162Scf01350g00122, Peaxi162Scf00339g00114, Peaxi162Scf00825g00118,
Peaxi162Scf00161g01644, Peaxi162Scf00103g02126, Peaxi162Scf00045g01313, Peaxi162Scf00003g02547, Peaxi162Scf00285g00933, Peaxi162Scf00360g00064, Peaxi162Scf00566g00031, Peaxi162Scf00700g00236, Peaxi162Scf00918g00027, Peaxi162Scf00490g00310, Peaxi162Scf00789g00113, Peaxi162Scf00183g00923, Peaxi162Scf01161g00328, Peaxi162Scf00330t00101, Peaxi162Scf00020g00814, Peaxi162Scf00015g00178, Peaxi162Scf00078g01420, Peaxi162Scf00362g00249, Peaxi162Scf00079g00089, Peaxi162Scf00037g00330, Peaxi162Scf01242g00022, Peaxi162Scf00883g00046, Peaxi162Scf00015g00537, Peaxi162Scf00245g00317, Peaxi162Scf00786g00012,
Peaxi162Scf00922g00319, Peaxi162Scf01193g00001, Peaxi162Scf00065g00328, Peaxi162Scf00271g00022, Peaxi162Scf00203g00052, Peaxi162Scf00121g00315, Peaxi162Scf00083g01233, Peaxi162Scf00789g00061, Peaxi162Scf00073g01110, Peaxi162Scf00260g00062, Peaxi162Scf00268g00117, Peaxi162Scf01650g00048, Peaxi162Scf00972g00018, Peaxi162Scf00102g00931, Peaxi162Scf00616g00635, Peaxi162Scf00569g00419, Peaxi162Scf00439g00312, Peaxi162Scf00146g01120, Peaxi162Scf00643g00432, Peaxi162Scf00351g00613, Peaxi162Scf00097g00072, Peaxi162Scf00185g01627, Peaxi162Scf00011g00061, Peaxi162Scf00089g00717, Peaxi162Scf00561g00021,
Peaxi162Scf00767g10014, Peaxi162Scf00147g00075, Peaxi162Scf00565g00716, Peaxi162Scf00490g00002, Peaxi162Scf00089g00632, Peaxi162Scf00076g00031, Peaxi162Scf00038g00721, Peaxi162Scf00495g00036, Peaxi162Scf00078g00059, Peaxi162Scf00592g00448, Peaxi162Scf00411g00008, Peaxi162Scf00486g00002, Peaxi162Scf01221g00039, Peaxi162Scf00381g00219, Peaxi162Scf00117g01317, Peaxi162Scf01356g00004, Peaxi162Scf00047g02028, Peaxi162Scf01475g00015, Peaxi162Scf00088g01110, Peaxi162Scf00263g00033, Peaxi162Scf00797g00115, Peaxi162Scf00681g00441, Peaxi162Scf00094g00125, Peaxi162Scf00650g00223, Peaxi162Scf00095g01211,
Peaxi162Scf00739g00425, Peaxi162Scf00380g00618, Peaxi162Scf00081g00189, Peaxi162Scf00386g00817, Peaxi162Scf00120g01319, Peaxi162Scf00203g00142, Peaxi162Scf00164g00088, Peaxi162Scf00889g00021, Peaxi162Scf00684g00566, Peaxi162Scf00102g00176, Peaxi162Scf00358g00620, Peaxi162Scf00047g01621, Peaxi162Scf00154g00426, Peaxi162Scf00559g00422, Peaxi162Scf00041g02619, Peaxi162Scf00680g00410, Peaxi162Scf00037g01030, Peaxi162Scf00198g00515, Peaxi162Scf00231g00061, Peaxi162Scf00125g01324, Peaxi162Scf00223g00811, Peaxi162Scf00038g01529, Peaxi162Scf00450g00863, Peaxi162Scf00518g00429, Peaxi162Scf00119g00828

Regulon: Peaxi162Scf00296g00111 targets
